Organism: Azotobacter chroococcum NCIMB 8003. Proteins placed by automatic annotation (unreviewed entries).

Sub-pathway: S-adenosylmethioninamine from S-adenosyl-L-methionine
Step 1 of 1: adenosylmethionine decarboxylase (EC 4.1.1.50). Genes: speD (Achr_5430, A0A0C4WGG8)
  S-adenosyl-L-methionine + H(+) = S-adenosyl 3-(methylsulfanyl)propylamine + CO2 [RHEA:15981]

Pathway: S-adenosylmethioninamine biosynthesis (amine and polyamine biosynthesis) in Azotobacter chroococcum NCIMB 8003.
